MapMan bin: Amino acid metabolism > degradation > proline > delta-1-pyrroline-5-carboxylate dehydrogenase
Species: Gossypium hirsutum
Database: MapMan bin assignment (PLAZA 5.0)
Identifier: 4.2.3.2
Parent bin: Amino acid metabolism > degradation > proline

Genes assigned to this bin (2):
- Gohir.A03G065300
- Gohir.D03G091600
